Regulon: LOC107430641 targets
Species: Ziziphus jujuba
Database: PlantRegMap
Product: transcription factor MYB3R-3
Method: promoter scan with the factor's binding motif, no further support

Genes with the motif in their promoter (408):
LOC107403374, LOC107403562, LOC107403862, LOC107403928, LOC107404016, LOC107404123, LOC107404195, LOC107404306, LOC107404315, LOC107404524, LOC107404536, LOC107404594, LOC107404651, LOC107404936, LOC107404980, LOC107405017, LOC107405065, LOC107405344, LOC107405373, LOC107405408, LOC107405477, LOC107405549, LOC107405627, LOC107405684, LOC107405779,
LOC107405790, LOC107405894, LOC107405910, LOC107405945, LOC107405955, LOC107405979, LOC107405986, LOC107406050, LOC107406102, LOC107406151, LOC107406216, LOC107406353, LOC107406427, LOC107406472, LOC107406594, LOC107406619, LOC107406953, LOC107407048, LOC107407054, LOC107407154, LOC107407329, LOC107407441, LOC107407455, LOC107407542, LOC107407599,
LOC107407650, LOC107407736, LOC107407778, LOC107407812, LOC107408009, LOC107408034, LOC107408421, LOC107408450, LOC107408452, LOC107408465, LOC107408480, LOC107408493, LOC107408513, LOC107408675, LOC107408709, LOC107408848, LOC107408934, LOC107409004, LOC107409068, LOC107409267, LOC107409688, LOC107409921, LOC107409947, LOC107410782, LOC107410847,
LOC107410848, LOC107410878, LOC107411002, LOC107411049, LOC107411076, LOC107411130, LOC107411147, LOC107411208, LOC107411490, LOC107411527, LOC107411728, LOC107412042, LOC107412119, LOC107412124, LOC107412165, LOC107412203, LOC107412204, LOC107412302, LOC107412463, LOC107412590, LOC107412685, LOC107412693, LOC107412921, LOC107413061, LOC107413076,
LOC107413102, LOC107413207, LOC107413301, LOC107413306, LOC107413373, LOC107413396, LOC107413621, LOC107413673, LOC107413695, LOC107413698, LOC107413896, LOC107414042, LOC107414076, LOC107414152, LOC107414170, LOC107414254, LOC107414262, LOC107414377, LOC107414407, LOC107414505, LOC107414511, LOC107414537, LOC107414570, LOC107414612, LOC107414614,
LOC107414639, LOC107414748, LOC107414770, LOC107414938, LOC107414968, LOC107415198, LOC107415235, LOC107415342, LOC107415350, LOC107415545, LOC107415676, LOC107415728, LOC107415742, LOC107415902, LOC107415908, LOC107415951, LOC107415977, LOC107415988, LOC107416068, LOC107416101, LOC107416172, LOC107416223, LOC107416241, LOC107416607, LOC107416635,
LOC107416686, LOC107416698, LOC107416790, LOC107416792, LOC107416811, LOC107416817, LOC107416853, LOC107416878, LOC107417033, LOC107417101, LOC107417368, LOC107417465, LOC107417489, LOC107417512, LOC107417550, LOC107417751, LOC107417780, LOC107417785, LOC107417796, LOC107417858, LOC107417969, LOC107418071, LOC107418175, LOC107418182, LOC107418190,
LOC107418355, LOC107418413, LOC107418532, LOC107418702, LOC107418801, LOC107418848, LOC107418849, LOC107418857, LOC107418921, LOC107418949, LOC107418991, LOC107419090, LOC107419218, LOC107419241, LOC107419439, LOC107419670, LOC107419715, LOC107419764, LOC107419780, LOC107419846, LOC107420105, LOC107420357, LOC107420433, LOC107420470, LOC107420613,
LOC107420633, LOC107420649, LOC107420689, LOC107420725, LOC107420787, LOC107420811, LOC107420868, LOC107420920, LOC107421041, LOC107421127, LOC107421138, LOC107421164, LOC107421209, LOC107421307, LOC107421325, LOC107421695, LOC107421772, LOC107421912, LOC107421996, LOC107422002, LOC107422033, LOC107422053, LOC107422080, LOC107422102, LOC107422152,
LOC107422326, LOC107422546, LOC107422559, LOC107422675, LOC107422676, LOC107422720, LOC107422764, LOC107422809, LOC107422835, LOC107422937, LOC107422949, LOC107423117, LOC107423136, LOC107423182, LOC107423270, LOC107423412, LOC107423531, LOC107423596, LOC107423687, LOC107423727, LOC107423823, LOC107423841, LOC107424030, LOC107424037, LOC107424418,
LOC107424513, LOC107424718, LOC107424729, LOC107424819, LOC107424853, LOC107424912, LOC107424921, LOC107424973, LOC107425003, LOC107425020, LOC107425047, LOC107425091, LOC107425128, LOC107425129, LOC107425197, LOC107425246, LOC107425273, LOC107425354, LOC107425450, LOC107425451, LOC107425528, LOC107425702, LOC107425714, LOC107425786, LOC107425849,
LOC107425856, LOC107425987, LOC107426129, LOC107426323, LOC107426696, LOC107426796, LOC107426798, LOC107426915, LOC107426959, LOC107427030, LOC107427032, LOC107427134, LOC107427339, LOC107427376, LOC107427543, LOC107427558, LOC107427588, LOC107427599, LOC107427637, LOC107427660, LOC107427759, LOC107427775, LOC107427783, LOC107427886, LOC107427932,
LOC107428009, LOC107428182, LOC107428277, LOC107428288, LOC107428295, LOC107428445, LOC107428504, LOC107428521, LOC107428699, LOC107428705, LOC107428760, LOC107428775, LOC107429194, LOC107429216, LOC107429229, LOC107429252, LOC107429391, LOC107429396, LOC107429460, LOC107429556, LOC107429762, LOC107429905, LOC107429943, LOC107430091, LOC107430409,
LOC107430423, LOC107430428, LOC107430433, LOC107430503, LOC107430547, LOC107430566, LOC107430575, LOC107430633, LOC107430657, LOC107430670, LOC107430689, LOC107430960, LOC107431018, LOC107431062, LOC107431174, LOC107431180, LOC107431259, LOC107431271, LOC107431424, LOC107431461, LOC107431633, LOC107431851, LOC107431909, LOC107431993, LOC107432037,
LOC107432039, LOC107432049, LOC107432099, LOC107432236, LOC107432238, LOC107432268, LOC107432438, LOC107432522, LOC107432801, LOC107432803, LOC107432831, LOC107432888, LOC107432995, LOC107433123, LOC107433205, LOC107433425, LOC107433517, LOC107433597, LOC107433616, LOC107433667, LOC107433709, LOC107433766, LOC107433801, LOC107433899, LOC107433900,
LOC107433993, LOC107433996, LOC107434042, LOC107434062, LOC107434120, LOC107434229, LOC107434347, LOC107434358, LOC107434367, LOC107434552, LOC107434651, LOC107434668, LOC107434678, LOC107434728, LOC107434752, LOC107434800, LOC107434972, LOC107435056, LOC107435095, LOC107435116, LOC107435304, LOC107435423, LOC107435536, LOC107435755, LOC107435826,
LOC107435865, LOC107435866, LOC107435875, LOC107435882, LOC107435909, LOC107435934, LOC107435997, TRNAM-CAU
